Organism: Teratosphaeria nubilosa. Proteins placed by automatic annotation (unreviewed entries).

Sub-pathway: CO(2) and NH(3) from urea (urease route)
Step 1 of 1: urease (EC 3.5.1.5). Genes: EJ03DRAFT_279989 (A0A6G1KZ66)
  urea + 2 H2O + H(+) = hydrogencarbonate + 2 NH4(+) [RHEA:20557]

Pathway: urea degradation (nitrogen metabolism) in Teratosphaeria nubilosa.
